Propanoate degradation in Herminiimonas fonticola

Class: Organic acid metabolism. Proteins placed by automatic annotation (unreviewed entries).

Member: aconitate hydratase (EC 4.2.1.3); 2-methylcitrate dehydratase (EC 4.2.1.79). Genes: EV677_0387 (A0A4R6GG55)
  citrate = D-threo-isocitrate [RHEA:10336]
  (2S,3S)-2-methylcitrate = 2-methyl-cis-aconitate + H2O [RHEA:17725]
